Organism: Sphingomonas changbaiensis NBRC 104936. Proteins placed by automatic annotation (unreviewed entries).

Sub-pathway: pyridoxine 5'-phosphate from D-erythrose 4-phosphate
Step 4 of 5: 4-hydroxythreonine-4-phosphate dehydrogenase (EC 1.1.1.262). Genes: pdxA (SCH01S_16_00780, A0A0E9MM08)
  4-(phosphooxy)-L-threonine + NAD(+) = 3-amino-2-oxopropyl phosphate + CO2 + NADH [RHEA:32275]
Step 5 of 5: pyridoxine 5'-phosphate synthase (EC 2.6.99.2). Genes: pdxJ (SCH01S_41_00010, A0A0E9MQY7)
  3-amino-2-oxopropyl phosphate + 1-deoxy-D-xylulose 5-phosphate = pyridoxine 5'-phosphate + phosphate + 2 H2O + H(+) [RHEA:15265]

Pathway: pyridoxine 5'-phosphate biosynthesis (cofactor biosynthesis) in Sphingomonas changbaiensis NBRC 104936.
